L-methionine biosynthesis via salvage pathway in Chimaeribacter californicus

Class: Amino-acid biosynthesis. Proteins placed by automatic annotation (unreviewed entries).

Sub-pathway: S-methyl-5-thio-alpha-D-ribose 1-phosphate from S-methyl-5'-thioadenosine (hydrolase route)
Step 1 of 2: adenosylhomocysteine nucleosidase (EC 3.2.2.9); methylthioadenosine nucleosidase (EC 3.2.2.16). Genes: mtnN (CYR55_03420, A0A2N5EEP5)
  S-methyl-5'-thioadenosine + H2O = 5-(methylsulfanyl)-D-ribose + adenine [RHEA:13617]
  5'-deoxyadenosine + H2O = 5-deoxy-D-ribose + adenine [RHEA:29859]
  S-adenosyl-L-homocysteine + H2O = S-(5-deoxy-D-ribos-5-yl)-L-homocysteine + adenine [RHEA:17805]
